A KEGG organism pathway
Organism: Plantactinospora sp. BB1 (Prokaryotes > Bacteria > Actinomycetota > Plantactinospora)
The steps and any description are KEGG's general ones. This genome's genes are matched to them by orthology.

Reactions
L-Methionine => S-Adenosyl-L-methionine. Orthophosphate + Diphosphate + S-Adenosyl-L-methionine <=> ATP + L-Methionine + H2O (R00177, EC 2.5.1.6). Catalysed by S-adenosylmethionine synthetase: C6W10_31990.
cis-beta-D-Glucosyl-2-hydroxycinnamate => cis-2-Hydroxycinnamate. cis-beta-D-Glucosyl-2-hydroxycinnamate + H2O <=> cis-2-Hydroxycinnamate + D-Glucose (R04998, EC 3.2.1.21). Catalysed by beta-glucosidase: C6W10_15570, C6W10_25545, C6W10_25675, C6W10_32505, C6W10_35065; beta-glucosidase: C6W10_05785, C6W10_15520, C6W10_31560.

This pathway is Biosynthesis of various plant secondary metabolites - Plantactinospora sp. BB1.
KEGG pathway plat00999
Class: Metabolism > Biosynthesis of other secondary metabolites
